Organism: Chlamydia serpentis. Proteins placed by automatic annotation (unreviewed entries).

Sub-pathway: 1-deoxy-D-xylulose 5-phosphate from D-glyceraldehyde 3-phosphate and pyruvate
Step 1 of 1: 1-deoxy-D-xylulose-5-phosphate synthase (EC 2.2.1.7). Genes: dxs (C10C_1032, A0A2R8FCL8)
  D-glyceraldehyde 3-phosphate + pyruvate + H(+) = 1-deoxy-D-xylulose 5-phosphate + CO2 [RHEA:12605]

Pathway: 1-deoxy-D-xylulose 5-phosphate biosynthesis (metabolic intermediate biosynthesis) in Chlamydia serpentis.
